MapMan bin: Lipid metabolism > lipid A biosynthesis > tetra-acyl-disaccharide kinase (LpxK)
Species: Saccharum spontaneum
Database: MapMan bin assignment (PLAZA 5.0)
Identifier: 5.6.5
Parent bin: Lipid metabolism > lipid A biosynthesis

Genes assigned to this bin (2):
- Sspon.02G0030410-1A
- Sspon.02G0030410-2C
